Measles - Pongo abelii (Sumatran orangutan)
KEGG pathway pon05162
Organism: Pongo abelii (Sumatran orangutan) (Eukaryotes > Animals > Mammals > Primates)
The steps and any description are KEGG's general ones. This genome's genes are matched to them by orthology.
Class: Human Diseases > Infectious disease: viral

## Interactions and regulation (reference wiring, genes placed by orthology)
  Key: -> activation, -| inhibition, => induced expression, =| repressed expression, --- binding, -+- dissociation, ..> indirect effect, -/- lost interaction, ... state change.
  CD46 --- MSN
  RIGI -> MAVS
  MAVS -> TRAF3; CHUK/IKBKB/IKBKG
  TRAF3 -> the complex of IKBKE + TBK1
  the complex of IKBKE + TBK1 -> IRF3 (phosphorylation)
  IRF3 => IFNA8 group (IFNA8, IFNA2, IFNA6, IFNA21, 100432153 [IFNA], 100433301 [IFNA], 100434796 [IFNA], 100435169 [IFNA], 100437034 [IFNA], 100438149 [IFNA], 100438871 [IFNA], 100443523 [IFNA], 100445711 [IFNA], 100459543 [IFNA], 112134962 [IFNA], 134759750 [IFNA]); IFNB1
  CHUK/IKBKB/IKBKG -> NFKBIB/NFKBIA
  IFIH1 -> MAVS
  NFKB1/RELA => IFNA8 group; IFNB1
  TLR2/TLR4 -> MYD88
  MYD88 -> IRAK1/IRAK4
  IRAK1/IRAK4 -> TRAF6
  TRAF6 -> the complex of MAP3K7 + TAB2
  the complex of MAP3K7 + TAB2 -> CHUK/IKBKB/IKBKG (phosphorylation)
  the complex of MAP3K7 + TAB2 -> MAPK10/MAPK8/MAPK9 (indirect effect)
  MAPK10/MAPK8/MAPK9 -> JUN/FOS
  JUN/FOS => IL1A/IL1B; IL6; IL12A/IL12B
  TLR7/TLR9 -> MYD88
  IRAK1/IRAK4 -> IRF7
  IRF7 => IFNA8 group; IFNB1
  IFNA2 group (IFNA8, IFNA2, IFNA6, IFNA21, IFNB1, 100432153 [IFNA], 100433301 [IFNA], 100434796 [IFNA], 100435169 [IFNA], 100437034 [IFNA], 100438149 [IFNA], 100438871 [IFNA], 100443523 [IFNA], 100445711 [IFNA], 100459543 [IFNA], 112134962 [IFNA], 134759750 [IFNA]) -> IFNAR1/IFNAR2
  IFNAR1/IFNAR2 --- JAK1/TYK2
  JAK1/TYK2 -> STAT1/STAT2 (phosphorylation)
  STAT1/STAT2 --- IRF9
  IRF9 => OAS1/OAS3/OAS2; ADAR; MX1/MX2; EIF2AK2
  RACK1/100456399 [RACK1] --- IFNAR1/IFNAR2; STAT1/STAT2
  TNFAIP3 -| TRAF6
  NFKB1/RELA => IL1A/IL1B; IL6; IL12A/IL12B
  EIF2AK2 phosphorylates EIF2S1
  RCHY1 -| TP53 (ubiquitination)
  TP73 => BBC3
  TRADD -> FADD
  FADD -> CASP8
  CASP8 -> CASP3; BID
  BID -> BAX; BAK1/100460189 [BAK]
  BAD -| BCL2; BCL2L1
  BCL2 -| BAX; BAK1/100460189 [BAK]
  CYCS group (CYCS, 100445149 [CYC], 100446348 [CYC], 100462404 [CYC], 112128551 [CYC], 112128606 [CYC], 112128607 [CYC], 112130824 [CYC], 112132396 [CYC], 112133797 [CYC], 112134371 [CYC], 112134675 [CYC], 112134685 [CYC], 112134960 [CYC], 112135506 [CYC], 134759925 [CYC]) -> CASP9
  CASP9 -> CASP3
  APAF1 -> CASP9
  CDKN1B -| the complex of CCND1 group (CCND1, CCND2, CCND3, CCNE2, CCNE1) + CDK4/CDK6/CDK2
  IL2 -> IL2RA/IL2RB/IL2RG
  IL2RA/IL2RB/IL2RG --- JAK1/JAK3
  JAK1/JAK3 -> STAT3/STAT5B/100461695 [STAT5A] (phosphorylation)
  CD28 -> PIK3R1 group (PIK3R1, PIK3R3, PIK3R2, PIK3R5, PIK3CB, PIK3CG, PIK3CA, PIK3CD) (indirect effect)
  PIK3R1 group -> Phosphatidylinositol-3,4,5-trisphosphate
  Phosphatidylinositol-3,4,5-trisphosphate -> AKT1/AKT3/AKT2
  AKT1/AKT3/AKT2 -| GSK3B (phosphorylation)
  CBLB -| PIK3R1 group (ubiquitination)
  SLAMF1 -| IL12A/IL12B (repression)
  FCGR2B -| IL12A/IL12B (repression)

## Genes
  PIK3CB (100432846): phosphatidylinositol 4,5-bisphosphate 3-kinase catalytic subunit beta isoform isoform X1 [K00922; EC 2.7.1.153]
  PIK3CG (100453085): phosphatidylinositol 4,5-bisphosphate 3-kinase catalytic subunit gamma isoform [K00922; EC 2.7.1.153]
  PIK3CA (100453779): phosphatidylinositol 4,5-bisphosphate 3-kinase catalytic subunit alpha isoform [K00922; EC 2.7.1.153]
  PIK3CD (103889133): phosphatidylinositol 4,5-bisphosphate 3-kinase catalytic subunit delta isoform isoform X1 [K00922; EC 2.7.1.153]
  APAF1 (100459074): apoptotic protease-activating factor 1 [K02084]
  CDK4 (100443314): cyclin-dependent kinase 4 [K02089; EC 2.7.11.22]
  CDK6 (100454924): cyclin-dependent kinase 6 [K02091; EC 2.7.11.22]
  BAD (100454097): bcl2-associated agonist of cell death isoform X2 [K02158]
  BAX (100450682): apoptosis regulator BAX isoform X2 [K02159]
  BCL2 (100938429): apoptosis regulator Bcl-2 [K02161]
  CASP3 (100435491): caspase-3 [K02187; EC 3.4.22.56]
  CDK2 (100446748): cyclin-dependent kinase 2 isoform X1 [K02206; EC 2.7.11.22]
  FADD (100439256): FAS-associated death domain protein [K02373]
  NFKB1 (100461595): nuclear factor NF-kappa-B p105 subunit isoform X3 [K02580]
  NFKBIB (100454648): NF-kappa-B inhibitor beta isoform X1 [K02581]
  PIK3R1 (100173589): phosphatidylinositol 3-kinase regulatory subunit alpha [K02649]
  PIK3R3 (100174298): phosphatidylinositol 3-kinase regulatory subunit gamma [K02649]
  PIK3R2 (100437617): phosphatidylinositol 3-kinase regulatory subunit beta [K02649]
  PIK3R5 (100455593): phosphoinositide 3-kinase regulatory subunit 5 isoform X3 [K02649]
  GSK3B (100447772): glycogen synthase kinase-3 beta isoform X1 [K03083; EC 2.7.11.26]
  CSNK2A1 (100173187): casein kinase II subunit alpha [K03097; EC 2.7.11.1]
  CSNK2A2 (100450298): casein kinase II subunit alpha' isoform X1 [K03097; EC 2.7.11.1]
  CSNK2B (100452206): casein kinase II subunit beta [K03115]
  TRADD (100442719): tumor necrosis factor receptor type 1-associated DEATH domain protein isoform X1 [K03171]
  TRAF3 (100460079): TNF receptor-associated factor 3 isoform X1 [K03174]
  TRAF6 (100449432): TNF receptor-associated factor 6 [K03175; EC 2.3.2.27]
  EIF2S1 (100174029): eukaryotic translation initiation factor 2 subunit 1 [K03237]
  EIF3H (100459409): translation initiation factor 3 subunit H [K03247]
  HSPA8 (100172711): heat shock cognate 71 kDa protein [K03283]
  HSPA1A (100172826): heat shock 70 kDa protein 1 [K03283]
  HSPA6 (100454739): heat shock 70 kDa protein 6 [K03283]
  HSPA1L (100458051): heat shock 70 kDa protein 1-like [K03283]
  HSPA1B (103890872): heat shock 70 kDa protein 1 [K03283]
  CD46 (100174740): membrane cofactor protein precursor [K04007]
  FOS (100462290): protein c-Fos [K04379]
  IL1A (100454009): interleukin-1 alpha [K04383]
  FASLG (100461418): tumor necrosis factor ligand superfamily member 6 isoform X1 [K04389]
  CASP8 (100172115): caspase-8 [K04398; EC 3.4.22.61]
  CASP9 (100460459): caspase-9 isoform X1 [K04399; EC 3.4.22.62]
  TAB2 (100174071): TGF-beta-activated kinase 1 and MAP3K7-binding protein 2 [K04404]
  MAP3K7 (100171454): mitogen-activated protein kinase kinase kinase 7 [K04427; EC 2.7.11.25]
  MAPK10 (100174482): mitogen-activated protein kinase 10 [K04440; EC 2.7.11.24]
  MAPK8 (100437424): mitogen-activated protein kinase 8 isoform X1 [K04440; EC 2.7.11.24]
  MAPK9 (100459133): mitogen-activated protein kinase 9 isoform X1 [K04440; EC 2.7.11.24]
  JUN (100450292): transcription factor Jun [K04448]
  TP53 (100435218): cellular tumor antigen p53 [K04451]
  AKT1 (100442100): RAC-alpha serine/threonine-protein kinase isoform X2 [K04456; EC 2.7.11.1]
  AKT3 (100448114): RAC-gamma serine/threonine-protein kinase isoform X1 [K04456; EC 2.7.11.1]
  AKT2 (100454279): RAC-beta serine/threonine-protein kinase isoform X3 [K04456; EC 2.7.11.1]
  CHUK (100174735): inhibitor of nuclear factor kappa-B kinase subunit alpha [K04467; EC 2.7.11.10]
  CCND1 (100171625): G1/S-specific cyclin-D1 [K04503]
  IL1B (100454379): interleukin-1 beta [K04519]
  BCL2L1 (100453051): bcl-2-like protein 1 [K04570]
  STAT3 (100171541): signal transducer and activator of transcription 3 [K04692]
  IRF9 (100455089): interferon regulatory factor 9 [K04693]
  BID (100173269): BH3-interacting domain death agonist [K04726]
  MYD88 (100460593): myeloid differentiation primary response protein MyD88 isoform X2 [K04729]
  IRAK1 (100437883): interleukin-1 receptor-associated kinase 1 isoform X2 [K04730; EC 2.7.11.1]
  IRAK4 (100447243): interleukin-1 receptor-associated kinase 4 isoform X1 [K04733; EC 2.7.11.1]
  NFKBIA (100459445): NF-kappa-B inhibitor alpha [K04734]
  RELA (100456049): transcription factor p65 isoform X1 [K04735]
  IL2RA (100440118): interleukin-2 receptor subunit alpha [K05068]
  IL2RB (100460977): interleukin-2 receptor subunit beta isoform X2 [K05069]
  IL2RG (100454903): cytokine receptor common subunit gamma isoform X1 [K05070]
  IFNAR1 (100443118): interferon alpha/beta receptor 1 isoform X1 [K05130]
  IFNAR2 (100441293): interferon alpha/beta receptor 2 isoform X1 [K05131]
  TLR7 (100460366): toll-like receptor 7 [K05404]
  IL6 (100453941): interleukin-6 isoform X2 [K05405]
  IL12A (100444807): interleukin-12 subunit alpha [K05406]
  TBK1 (100433568): serine/threonine-protein kinase TBK1 isoform X2 [K05410; EC 2.7.11.10]
  IRF3 (100441280): interferon regulatory factor 3 isoform X1 [K05411]
  100432153: interferon alpha-1/13 [K05414]
  IFNA8 (100432532): interferon alpha-8 [K05414]
  IFNA2 (100432906): interferon alpha-2 [K05414]
  100433301: interferon alpha-1/13-like [K05414]
  IFNA6 (100434036): interferon alpha-6 [K05414]
  100434796: interferon alpha-5 [K05414]
  100435169: interferon alpha-14 [K05414]
  100437034: interferon alpha-4-like [K05414]
  100438149: interferon alpha-4-like [K05414]
  100438871: interferon alpha-17-like [K05414]
  IFNA21 (100439978): interferon alpha-21 [K05414]
  100443523: interferon alpha-4-like [K05414]
  100445711: interferon alpha-10-like [K05414]
  100459543: interferon alpha-10 [K05414]
  112134962: interferon alpha-10-like [K05414]
  134759750: interferon alpha-4-like [K05414]
  IFNB1 (100441074): interferon beta [K05415]
  IL12B (100435254): interleukin-12 subunit beta isoform X1 [K05425]
  IL2 (100455248): interleukin-2 [K05429]
  MSN (100460982): moesin [K05763]
  CD3D (100440740): T-cell surface glycoprotein CD3 delta chain isoform X2 [K06450]
  CD3E (100440004): T-cell surface glycoprotein CD3 epsilon chain [K06451]
  CD3G (100440370): T-cell surface glycoprotein CD3 gamma chain isoform X1 [K06452]
  CD28 (100450920): T-cell-specific surface glycoprotein CD28 isoform X2 [K06470]
  SLAMF1 (100438541): signaling lymphocytic activation molecule isoform X1 [K06536]
  100460339: LOW QUALITY PROTEIN: C-type lectin domain family 4 member M [K06563]
  100460708: CD209 antigen isoform X1 [K06563]
  112130103: CD209 antigen-like protein 2 [K06563]
  CDKN1B (100449905): cyclin-dependent kinase inhibitor 1B [K06624]
  CCNE2 (100438282): G1/S-specific cyclin-E2 isoform X1 [K06626]
  CCNE1 (100461587): G1/S-specific cyclin-E1 isoform X1 [K06626]
  IKBKB (100440586): inhibitor of nuclear factor kappa-B kinase subunit beta isoform X5 [K07209; EC 2.7.11.10]
  IKBKG (100449496): NF-kappa-B essential modulator isoform X1 [K07210]
  IKBKE (100448480): inhibitor of nuclear factor kappa-B kinase subunit epsilon [K07211; EC 2.7.11.10]
  RAB9A (100455031): ras-related protein Rab-9A isoform X1 [K07899]
  RAB9B (100173893): ras-related protein Rab-9B [K07900]
  CYCS (100171479): cytochrome c [K08738]
  100445149: cytochrome c [K08738]
  100446348: cytochrome c [K08738]
  100462404: cytochrome c [K08738]
  112128551: cytochrome c [K08738]
  112128606: cytochrome c [K08738]
  112128607: cytochrome c-like [K08738]
  112130824: cytochrome c [K08738]
  112132396: cytochrome c [K08738]
  112133797: cytochrome c-like [K08738]
  112134371: cytochrome c [K08738]
  112134675: cytochrome c [K08738]
  112134685: cytochrome c [K08738]
  112134960: cytochrome c [K08738]
  112135506: cytochrome c [K08738]
  134759925: cytochrome c [K08738]
  IRF7 (100460542): interferon regulatory factor 7 isoform X2 [K09447]
  BBC3 (100452429): bcl-2-binding component 3 isoform X1 [K10132]
  RCHY1 (100446564): RING finger and CHY zinc finger domain-containing protein 1 isoform X1 [K10144; EC 2.3.2.27]
  TP73 (100433100): tumor protein p73 isoform X1 [K10148]
  CCND2 (100457978): G1/S-specific cyclin-D2 [K10151]
  CCND3 (100452570): G1/S-specific cyclin-D3 isoform X1 [K10152]
  TLR2 (100456464): toll-like receptor 2 [K10159]
  TLR4 (100457237): toll-like receptor 4 [K10160]
  TLR9 (100440654): toll-like receptor 9 isoform X1 [K10161]
  112128523: T-cell receptor beta chain V region [K10785]
  JAK1 (100433477): tyrosine-protein kinase JAK1 isoform X1 [K11217; EC 2.7.10.2]
  JAK3 (100433988): tyrosine-protein kinase JAK3 [K11218; EC 2.7.10.2]
  TYK2 (100439493): LOW QUALITY PROTEIN: non-receptor tyrosine-protein kinase TYK2 [K11219; EC 2.7.10.2]
  STAT1 (100173683): signal transducer and activator of transcription 1-alpha/beta [K11220]
  STAT2 (100452011): signal transducer and activator of transcription 2 isoform X1 [K11221]
  100461695: signal transducer and activator of transcription 5A [K11223]
  STAT5B (100462537): signal transducer and activator of transcription 5B isoform X1 [K11224]
  TNFAIP3 (100459145): tumor necrosis factor alpha-induced protein 3 [K11859; EC 3.4.19.12]
  FCGR2B (100453137): low affinity immunoglobulin gamma Fc region receptor II-b isoform X3 [K12560]
  RIGI (100443290): probable ATP-dependent RNA helicase DDX58 isoform X1 [K12646; EC 5.6.2.6]
  IFIH1 (100438807): interferon-induced helicase C domain-containing protein 1 [K12647; EC 5.6.2.6]
  MAVS (100432985): mitochondrial antiviral-signaling protein isoform X1 [K12648]
  ADAR (100457633): double-stranded RNA-specific adenosine deaminase isoform X1 [K12968; EC 3.5.4.37]
  BAK1 (100432001): bcl-2 homologous antagonist/killer isoform X1 [K14021]
  100460189: Bcl-2 homologous antagonist/killer [K14021]
  OAS1 (100172992): 2'-5'-oligoadenylate synthase 1 [K14216; EC 2.7.7.84]
  OAS3 (100443561): 2'-5'-oligoadenylate synthase 3 isoform X2 [K14216; EC 2.7.7.84]
  OAS2 (100444286): 2'-5'-oligoadenylate synthase 2 [K14216; EC 2.7.7.84]
  RACK1 (100452116): guanine nucleotide-binding protein subunit beta-2-like 1 protein [K14753]
  100456399: guanine nucleotide-binding protein subunit beta-2-like 1 protein [K14753]
  MX1 (100174697): interferon-induced GTP-binding protein Mx [K14754]
  MX2 (100442884): interferon-induced GTP-binding protein Mx [K14754]
  EIF2AK2 (100173054): interferon-induced, double-stranded RNA-activated protein kinase isoform X1 [K16195; EC 2.7.11.1]
  CBLB (100452289): E3 ubiquitin-protein ligase CBL-B isoform X1 [K22517; EC 2.3.2.27]
